Organism: Acidothermaceae bacterium B102, genome GCA_033097465.1 (Actinomycetota); 4 of 4 orthologous groups of one pathway present.

- ProB, Glutamate 5-kinase (COG0263; EC 2.7.2.11): acdb102_34370 (BEP15126.1, 366 aa)
- ProA, Gamma-glutamyl phosphate reductase (COG0014; EC 1.2.1.41): acdb102_34420 (BEP15131.1, 425 aa)
- ProC, Pyrroline-5-carboxylate reductase (COG0345; EC 1.5.1.2): acdb102_09640 (BEP12653.1, 272 aa)
- OCDMu, Ornithine cyclodeaminase (COG2423; EC 4.3.1.12): acdb102_11470 (BEP12836.1, 337 aa)

Pathway or system: Proline biosynthesis.
